# Base excision repair - Chloroflexus aurantiacus
KEGG pathway cau03410
Organism: Chloroflexus aurantiacus (Prokaryotes > Bacteria > Chloroflexota > Chloroflexus)
Derived from the reference map by orthology, which does not show that the pathway is active here.
Class: Genetic Information Processing > Replication and repair

[Genes]
- Caur_0780: DNA-(apurinic or apyrimidinic site) lyase [K10773; EC 3.2.2.-, 4.2.99.18]
- Caur_1441: HhH-GPD family protein [K03575; EC 3.2.2.31]
- Caur_2920: helix-hairpin-helix motif [K03575; EC 3.2.2.31]
- Caur_1873: formamidopyrimidine-DNA glycosylase [K10563; EC 3.2.2.23, 4.2.99.18]
- Caur_0244: DNA-3-methyladenine glycosylase II [K01247; EC 3.2.2.21]
- Caur_0987: phage SPO1 DNA polymerase-related protein [K21929; EC 3.2.2.27]
- Caur_1056: apurinic endonuclease Apn1 [K01151; EC 3.1.21.2]
- Caur_0341: DNA polymerase I [K02335; EC 2.7.7.7]
- Caur_1134: single-stranded-DNA-specific exonuclease RecJ [K07462; EC 3.1.-.-]
- Caur_0241: DNA ligase, NAD-dependent [K01972; EC 6.5.1.2]
